A KEGG organism pathway
Organism: Lottia gigantea (owl limpet) (Eukaryotes > Animals > other Protostomes > Mollusks)
The steps and any description are KEGG's general ones. This genome's genes are matched to them by orthology.

Reactions:
- Globoside => Globotriaosylceramide. H2O + Globoside <=> N-Acetyl-D-galactosamine + Globotriaosylceramide (R05963, EC 3.2.1.52). Catalysed by hexosaminidase: LOTGIDRAFT_120422, LOTGIDRAFT_136955, LOTGIDRAFT_168843, LOTGIDRAFT_172759, LOTGIDRAFT_174972, LOTGIDRAFT_190462, LOTGIDRAFT_202240, LOTGIDRAFT_223285, LOTGIDRAFT_236342.
- Galactosylgloboside => Globo-H. GDP-L-fucose + Galactosylgloboside <=> GDP + Globo-H (R05968, EC 2.4.1.69). Catalysed by galactoside 2-L-fucosyltransferase 1/2: LOTGIDRAFT_107563, LOTGIDRAFT_107907, LOTGIDRAFT_129925, LOTGIDRAFT_150955, LOTGIDRAFT_161584, LOTGIDRAFT_164689, LOTGIDRAFT_167590, LOTGIDRAFT_169777, LOTGIDRAFT_175102, LOTGIDRAFT_229229.
- Forssman antigen => Globoside. H2O + Forssman antigen <=> N-Acetyl-D-galactosamine + Globoside (R05966, EC 3.2.1.49). Catalysed by alpha-N-acetylgalactosaminidase: LOTGIDRAFT_158234, LOTGIDRAFT_178842, LOTGIDRAFT_209340, LOTGIDRAFT_235899.

The pathway described above: Glycosphingolipid biosynthesis - globo and isoglobo series - Lottia gigantea (owl limpet)
KEGG pathway lgi00603
Class: Metabolism > Glycan biosynthesis and metabolism
